A KEGG organism pathway
Organism: Gloeothece citriformis (Prokaryotes > Bacteria > Cyanobacteriota > Gloeothece)
Derived from the reference map by orthology, which does not show that the pathway is active here.

[Interactions and regulation (reference wiring, genes placed by orthology)]
- Key: -> activation, -| inhibition, => induced expression, =| repressed expression, --- binding, -+- dissociation, ..> indirect effect, -/- lost interaction, ... state change.
- PCC7424_0491 [penP] -| beta-Lactam antibiotics
- beta-Lactam antibiotics -| PCC7424_2904 [mrcA]; PCC7424_2896 [mrdA]; PCC7424_1853 [ftsI]; the complex of PCC7424_1165 [acrB]/PCC7424_2232 [acrB]/PCC7424_2746 [acrB] + PCC7424_0775 [acrA]/PCC7424_1164 [acrA]
- beta-Lactam antibiotics -> PCC7424_3983 [ampG] (indirect effect)

[Genes]
- PCC7424_3983: major facilitator superfamily MFS_1 [K08218]
- PCC7424_0491: putative beta-lactamase protein [K17836; EC 3.5.2.6]
- PCC7424_0775: efflux transporter, RND family, MFP subunit [K03585]
- PCC7424_1164: efflux transporter, RND family, MFP subunit [K03585]
- PCC7424_1165: transporter, hydrophobe/amphiphile efflux-1 (HAE1) family [K18138]
- PCC7424_2232: acriflavin resistance protein [K18138]
- PCC7424_2746: transporter, hydrophobe/amphiphile efflux-1 (HAE1) family [K18138]
- PCC7424_2904: penicillin-binding protein, 1A family [K05366; EC 2.4.99.28, 3.4.16.4]
- PCC7424_2896: penicillin-binding protein 2 [K05515; EC 3.4.16.4]
- PCC7424_1853: Peptidoglycan glycosyltransferase [K03587; EC 3.4.16.4]

Name of this pathway: beta-Lactam resistance - Gloeothece citriformis
KEGG pathway cyc01501
Class: Human Diseases > Drug resistance: antimicrobial

The beta-lactam antibiotics are the most widely used group of antibiotics, which exert their effect by interfering with the structural crosslinking of peptidoglycans in bacterial cell walls. Over the past decades, a rapid increase in the number of beta-lactam-resistant clinical isolates is observed. Bacterial resistance to beta-lactam antibiotics can be achieved by any of the following strategies: producing inactivating enzymes called beta-lactamases, altering the beta-lactam targets of penicillin-binding proteins (PBPs), reducing transport of beta-lactams into the periplasmic space via changes in porins, and using the mechanisms for exclusion of beta-lactams by way of efflux pumps. Resistance may result from intrinsic properties of organisms, through gene mutations, and through plasmid- and transposon-specified genes.
